# RNA processing > organelle machinery

Organism: Magnolia biondii
Source: MapMan bin assignment (PLAZA 5.0)

RNA processing > organelle machinery > ribonuclease activities (10):
MBI01_g01270_MAGBIO, MBI04_g07004_MAGBIO, MBI11_g06773_MAGBIO, MBI11_g10545_MAGBIO, MBI14_g36928_MAGBIO, MBI15_g38530_MAGBIO, MBI16_g05474_MAGBIO, MBI16_g26173_MAGBIO, MBI17_g12498_MAGBIO, MBI19_g32691_MAGBIO

RNA processing > organelle machinery > plastidial mRNA stabilisation (6):
- MBI04_g33879_MAGBIO
- MBI06_g02336_MAGBIO
- MBI06_g03315_MAGBIO
- MBI10_g26097_MAGBIO
- MBI12_g38625_MAGBIO
- MBI15_g00872_MAGBIO

RNA processing > organelle machinery > RNA modification (100):
- MBI13_g42950_MAGBIO
- MBI17_g17507_MAGBIO
- MBI07_g24765_MAGBIO
- MBI12_g34006_MAGBIO
- MBI02_g37278_MAGBIO
- MBI19_g03267_MAGBIO
- MBI04_g08936_MAGBIO
- MBI04_g17073_MAGBIO
- MBI15_g33560_MAGBIO
- MBI19_g07614_MAGBIO
- MBI03_g30505_MAGBIO
- MBI13_g36732_MAGBIO
- MBI13_g40318_MAGBIO
- MBI16_g38065_MAGBIO
- MBI04_g06997_MAGBIO
- MBI18_g21566_MAGBIO
- MBI12_g17557_MAGBIO
- MBI04_g29826_MAGBIO
- MBI04_g22949_MAGBIO
- MBI05_g40562_MAGBIO
- MBI04_g25321_MAGBIO
- MBI11_g15909_MAGBIO
- MBI04_g38196_MAGBIO
- MBI04_g08374_MAGBIO
- MBI02_g15366_MAGBIO
- MBI08_g43705_MAGBIO
- MBI16_g29181_MAGBIO
- MBI02_g34270_MAGBIO
- MBI16_g36049_MAGBIO
- MBI19_g24074_MAGBIO
- MBI05_g00410_MAGBIO
- MBI13_g02372_MAGBIO
- MBI06_g47000_MAGBIO
- MBI18_g38400_MAGBIO
- MBI16_g07732_MAGBIO
- MBI17_g11161_MAGBIO
- MBI04_g08939_MAGBIO
- MBI06_g15764_MAGBIO
- MBI09_g34416_MAGBIO
- MBI07_g02005_MAGBIO
- MBI19_g26307_MAGBIO
- MBI19_g14786_MAGBIO
- MBI19_g44505_MAGBIO
- MBI19_g42985_MAGBIO
- MBI19_g14787_MAGBIO
- MBI16_g34536_MAGBIO
- MBI11_g35036_MAGBIO
- MBI14_g08212_MAGBIO
- MBI01_g15492_MAGBIO
- MBI02_g38753_MAGBIO
- MBI02_g18167_MAGBIO
- MBI04_g34119_MAGBIO
- MBI01_g15489_MAGBIO
- MBI11_g11867_MAGBIO
- MBI03_g44736_MAGBIO
- MBI18_g09615_MAGBIO
- MBI19_g03105_MAGBIO
- MBI19_g43622_MAGBIO
- MBI10_g00721_MAGBIO
- MBI07_g43862_MAGBIO
- MBI05_g10863_MAGBIO
- MBI18_g01959_MAGBIO
- MBI05_g02650_MAGBIO
- MBI04_g46760_MAGBIO
- MBI07_g22363_MAGBIO
- MBI06_g01050_MAGBIO
- MBI06_g20298_MAGBIO
- MBI19_g30014_MAGBIO
- MBI15_g26828_MAGBIO
- MBI16_g23843_MAGBIO
- MBI02_g30882_MAGBIO
- MBI16_g41357_MAGBIO
- MBI06_g08450_MAGBIO
- MBI19_g37043_MAGBIO
- MBI11_g32999_MAGBIO
- MBI06_g20959_MAGBIO
- MBI04_g06998_MAGBIO
- MBI10_g19237_MAGBIO
- MBI07_g45038_MAGBIO
- MBI07_g16909_MAGBIO
- MBI09_g44560_MAGBIO
- MBI19_g11828_MAGBIO
- MBI04_g33814_MAGBIO
- MBI13_g00277_MAGBIO
- MBI02_g15391_MAGBIO
- MBI15_g26813_MAGBIO
- MBI06_g32149_MAGBIO
- MBI05_g20275_MAGBIO
- MBI07_g08876_MAGBIO
- MBI15_g18242_MAGBIO
- MBI19_g24367_MAGBIO
- MBI18_g10390_MAGBIO
- MBI18_g09635_MAGBIO
- MBI14_g41393_MAGBIO
- MBI04_g17077_MAGBIO
- MBI13_g09220_MAGBIO
- MBI19_g06757_MAGBIO
- MBI19_g09829_MAGBIO
- MBI07_g40342_MAGBIO
- MBI17_g01570_MAGBIO

RNA processing > organelle machinery > pre-mRNA splicing (37):
- MBI15_g18195_MAGBIO
- MBI14_g08138_MAGBIO
- MBI02_g13010_MAGBIO
- MBI04_g06993_MAGBIO
- MBI13_g34303_MAGBIO
- MBI07_g45741_MAGBIO
- MBI18_g28941_MAGBIO
- MBI14_g15140_MAGBIO
- MBI04_g27066_MAGBIO
- MBI19_g32719_MAGBIO
- MBI03_g18671_MAGBIO
- MBI07_g06195_MAGBIO
- MBI04_g42035_MAGBIO
- MBI04_g39241_MAGBIO
- MBI15_g12637_MAGBIO
- MBI04_g31735_MAGBIO
- MBI04_g22013_MAGBIO
- MBI09_g15240_MAGBIO
- MBI16_g14339_MAGBIO
- MBI02_g35316_MAGBIO
- MBI02_g05005_MAGBIO
- MBI17_g24556_MAGBIO
- MBI18_g28218_MAGBIO
- MBI02_g41579_MAGBIO
- MBI04_g41988_MAGBIO
- MBI15_g16775_MAGBIO
- MBI06_g25716_MAGBIO
- MBI02_g25820_MAGBIO
- MBI06_g24648_MAGBIO
- MBI04_g29831_MAGBIO
- MBI16_g42518_MAGBIO
- MBI19_g10811_MAGBIO
- MBI02_g13017_MAGBIO
- MBI09_g36996_MAGBIO
- MBI07_g26352_MAGBIO
- MBI14_g19444_MAGBIO
- MBI16_g05784_MAGBIO

RNA processing > organelle machinery > post-transcriptional gene expression regulation (10):
- MBI02_g40097_MAGBIO
- MBI08_g41522_MAGBIO
- MBI16_g07771_MAGBIO
- MBI04_g22956_MAGBIO
- MBI12_g09300_MAGBIO
- MBI18_g27150_MAGBIO
- MBI02_g40094_MAGBIO
- MBI01_g29006_MAGBIO
- MBI18_g32026_MAGBIO
- MBI11_g35037_MAGBIO

Identifier: 16.11
Parent bin: RNA processing
Child terms with annotated genes: RNA processing > organelle machinery > ribonuclease activities (10); RNA processing > organelle machinery > plastidial mRNA stabilisation (6); RNA processing > organelle machinery > RNA modification (100); RNA processing > organelle machinery > pre-mRNA splicing (37); RNA processing > organelle machinery > post-transcriptional gene expression regulation (10)
